Organism: Oceanospirillum multiglobuliferum. Proteins placed by automatic annotation (unreviewed entries).

Sub-pathway: L-glutamate 5-semialdehyde from L-glutamate
Step 1 of 2: glutamate 5-kinase (EC 2.7.2.11). Genes: proB (BTE48_04975, A0A1T4LX24)
  L-glutamate + ATP = L-glutamyl 5-phosphate + ADP [RHEA:14877]
Step 2 of 2: glutamate-5-semialdehyde dehydrogenase (EC 1.2.1.41). Genes: proA (BTE48_06430, A0A1T4N4R4)
  L-glutamate 5-semialdehyde + phosphate + NADP(+) = L-glutamyl 5-phosphate + NADPH + H(+) [RHEA:19541]

Sub-pathway: L-proline from L-glutamate 5-semialdehyde
Step 1 of 1: pyrroline-5-carboxylate reductase (EC 1.5.1.2). Genes: proC (BTE48_15585, A0A1T4SM36)
  L-proline + NAD(+) = (S)-1-pyrroline-5-carboxylate + NADH + 2 H(+) [RHEA:14105]
  L-proline + NADP(+) = (S)-1-pyrroline-5-carboxylate + NADPH + 2 H(+) [RHEA:14109]

Pathway: L-proline biosynthesis (amino-acid biosynthesis) in Oceanospirillum multiglobuliferum.
